Organism: Micromonas commoda. Proteins placed by automatic annotation (unreviewed entries).

Sub-pathway: NAD(+) from deamido-NAD(+) (L-Gln route)
Step 1 of 1: NAD(+) synthase (glutamine-hydrolyzing) (EC 6.3.5.1). Genes: MICPUN_57164 (C1E2A1), MICPUN_92688 (C1EJM5)
  deamido-NAD(+) + L-glutamine + ATP + H2O = L-glutamate + AMP + diphosphate + NAD(+) + H(+) [RHEA:24384]

Sub-pathway: iminoaspartate from L-aspartate (oxidase route)
Step 1 of 1: L-aspartate oxidase (EC 1.4.3.16). Genes: MICPUN_96095 (C1EJ64)
  L-aspartate + O2 = iminosuccinate + H2O2 [RHEA:25876]

Sub-pathway: nicotinate D-ribonucleotide from nicotinate
Step 1 of 1: nicotinate phosphoribosyltransferase (EC 6.3.4.21). Genes: MICPUN_89550 (C1FDR4)
  5-phospho-alpha-D-ribose 1-diphosphate + nicotinate + ATP + H2O = nicotinate beta-D-ribonucleotide + ADP + phosphate + diphosphate [RHEA:36163]

Sub-pathway: nicotinate D-ribonucleotide from quinolinate
Step 1 of 1: nicotinate-nucleotide diphosphorylase (carboxylating) (EC 2.4.2.19). Genes: MICPUN_83796 (C1EAT4)
  nicotinate beta-D-ribonucleotide + CO2 + diphosphate = quinolinate + 5-phospho-alpha-D-ribose 1-diphosphate + 2 H(+) [RHEA:12733]

Not placed at a step:
Other members. Genes: MICPUN_105643 (C1E781)

Pathway: NAD(+) biosynthesis (cofactor biosynthesis) in Micromonas commoda.
